MapMan bin: Photosynthesis > photophosphorylation > photosystem II > PS-II complex > component PsbR
Species: Carica papaya
Database: MapMan bin assignment (PLAZA 5.0)
Identifier: 1.1.1.2.8
Parent bin: Photosynthesis > photophosphorylation > photosystem II > PS-II complex

Genes assigned to this bin (2):
- Cpa.g.c37194
- Cpa.g.c38697
